Amino acid metabolism
Punica granatum, MapMan bin assignment (PLAZA 5.0)

Identifier: 4
Child terms with annotated genes: Amino acid metabolism > biosynthesis (145); Amino acid metabolism > degradation (69); Amino acid metabolism > amino acid racemization (3)

Amino acid metabolism > biosynthesis (145):
PGR102G1947, PGR102G2726, PGR031G2039, PGR083G2505, PGR119G0977, PGR142G2025, PGR083G1815, PGR083G1099, PGR142G3659, PGR119G0234, PGR083G1612, PGR142G0843, PGR042G0875, PGR083G1230, PGR042G3458, PGR083G1246, PGR083G0348, PGR042G3273, PGR142G1661, PGR042G3831, PGR142G1983, PGR004G1589, PGR004G2750, PGR004G1463, PGR119G0140,
PGR031G0667, PGR119G2068, PGR042G3523, PGR042G1139, PGR004G0159, PGR142G0491, PGR031G1759, PGR031G0449, PGR083G1867, PGR044G0338, PGR044G2339, PGR142G4236, PGR142G0536, PGR004G1113, PGR044G2380, PGR102G0041, PGR031G1892, PGR042G3021, PGR042G1264, PGR119G2379, PGR004G1517, PGR031G2826, PGR102G0465, PGR042G1044, PGR083G1168,
PGR031G0779, PGR031G3488, PGR031G0753, PGR044G2432, PGR042G3806, PGR142G2709, PGR031G0198, PGR142G4345, PGR102G2026, PGR119G1501, PGR042G2932, PGR031G3285, PGR119G1773, PGR010G0005, PGR142G3714, PGR042G2635, PGR031G1944, PGR119G0367, PGR042G0094, PGR031G0111, PGR044G1762, PGR031G0489, PGR004G0848, PGR042G2519, PGR044G1633,
PGR102G0990, PGR102G2835, PGR004G2619, PGR083G0335, PGR042G0570, PGR142G2649, PGR142G2160, PGR042G1862, PGR102G1221, PGR044G1786, PGR102G2035, PGR042G2276, PGR142G2479, PGR042G3985, PGR083G0486, PGR142G1370, PGR042G2538, PGR042G2811, PGR075G0001, PGR102G1898, PGR031G2034, PGR083G1695, PGR102G2180, PGR004G0017, PGR044G1445,
PGR142G1570, PGR102G2788, PGR142G0528, PGR004G0234, PGR004G2250, PGR102G3065, PGR044G2076, PGR042G2922, PGR083G1606, PGR031G3879, PGR004G0610, PGR004G1268, PGR142G1908, PGR142G3802, PGR083G1643, PGR102G0516, PGR004G0281, PGR142G1140, PGR042G3417, PGR031G0754, PGR042G2941, PGR142G4170, PGR004G2752, PGR031G1056, PGR031G0232,
PGR042G3989, PGR042G0526, PGR119G0668, PGR004G0439, PGR042G3536, PGR042G2933, PGR044G1839, PGR042G1356, PGR142G3790, PGR042G2735, PGR031G0101, PGR083G2586, PGR004G0425, PGR004G0659, PGR083G0926, PGR142G4103, PGR102G1206, PGR031G3120, PGR042G2441, PGR102G0108

Amino acid metabolism > degradation (69):
- PGR004G0333
- PGR004G0786
- PGR004G0814
- PGR004G0848
- PGR004G0855
- PGR004G2427
- PGR031G0198
- PGR031G0421
- PGR031G1501
- PGR031G1669
- PGR031G2034
- PGR031G3015
- PGR031G3120
- PGR031G3164
- PGR031G3902
- PGR031G3937
- PGR042G0036
- PGR042G0079
- PGR042G0571
- PGR042G0702
- PGR042G1054
- PGR042G1244
- PGR042G1593
- PGR042G1609
- PGR042G1862
- PGR042G1997
- PGR042G2203
- PGR042G2364
- PGR042G2387
- PGR042G2522
- PGR042G3308
- PGR042G3356
- PGR042G3684
- PGR044G0648
- PGR044G0871
- PGR044G1536
- PGR044G1996
- PGR083G0106
- PGR083G0123
- PGR083G0227
- PGR083G0441
- PGR083G0486
- PGR083G1170
- PGR083G1201
- PGR083G2407
- PGR102G0567
- PGR102G0607
- PGR102G1558
- PGR102G2482
- PGR102G2718
- PGR119G0450
- PGR119G0652
- PGR119G0710
- PGR119G1133
- PGR119G1992
- PGR119G2315
- PGR119G2468
- PGR119G2520
- PGR142G0425
- PGR142G0528
- PGR142G1536
- PGR142G2497
- PGR142G2785
- PGR142G3082
- PGR142G3304
- PGR142G3355
- PGR142G3521
- PGR142G3761
- PGR142G3825

Amino acid metabolism > amino acid racemization (3):
- PGR119G0992
- PGR119G0488
- PGR031G0224
